EMBL GEMs Corynebacterium ciconiae DSM 44920: Alanine and Aspartate Metabolism
Organism: Corynebacterium ciconiae DSM 44920
7 reactions and 10 genes.
The model file names no subsystems; reactions are grouped by the subsystem or pathway that their identifiers have in BiGG, VMH, KEGG or MetaCyc, so a group may be only a fragment of its pathway.

1. Alanine racemase, EC 5.1.1.1
   L-Alanine ⇌ D-Alanine  (cytosol)
   Genes: WP_018018757.1

2. D-Amino acid dehydrogenase, EC 1.4.99.1
   D-Alanine + FAD + H2O → FADH2 + Ammonium + Pyruvate  (cytosol)
   Genes: WP_018020070.1

3. L-alanine transaminase, EC 2.6.1.2
   2-Oxoglutarate + L-Alanine ⇌ L-Glutamate + Pyruvate  (cytosol)
   Genes: WP_018018618.1

4. Aspartate transaminase, EC 2.6.1.1
   2-Oxoglutarate + L-Aspartate ⇌ L-Glutamate + Oxaloacetate  (cytosol)
   Genes: WP_018018355.1 or WP_018018618.1 or WP_018019521.1 or WP_018020228.1 or WP_083878232.1

5. L-asparaginase, EC 3.5.1.38
   L-Asparagine + H2O → L-Aspartate + Ammonium  (cytosol)
   Genes: WP_018020291.1

6. Asparagine synthase (glutamine-hydrolysing), EC 6.3.5.4
   L-Aspartate + ATP + L-Glutamine + H2O → AMP + L-Asparagine + L-Glutamate + H+ + Diphosphate  (cytosol)
   Genes: WP_026161562.1

7. L-aspartase, EC 4.3.1.1
   L-Aspartate → Fumarate + Ammonium  (cytosol)
   Genes: WP_018019706.1

Genes: WP_018018757.1, WP_018018618.1, WP_018020291.1, WP_026161562.1, WP_018019706.1, WP_018018355.1, WP_018019521.1, WP_018020228.1, WP_083878232.1, WP_018020070.1